L-methionine biosynthesis via de novo pathway in Flavobacterium weaverense

Class: Amino-acid biosynthesis. Proteins placed by automatic annotation (unreviewed entries).

Sub-pathway: L-homocysteine from O-succinyl-L-homoserine
Step 1 of 1. Genes: metZ (BC961_1356, A0A3M0A4G7)
  O-succinyl-L-homoserine + hydrogen sulfide = L-homocysteine + succinate [RHEA:27826]

Sub-pathway: L-homoserine from L-aspartate
Step 1 of 3: aspartate kinase (EC 2.7.2.4). Genes: BC961_1285 (A0A3M0A454)
  L-aspartate + ATP = 4-phospho-L-aspartate + ADP [RHEA:23776]
Step 1 of 3: aspartate kinase (EC 2.7.2.4); homoserine dehydrogenase (EC 1.1.1.3). Genes: BC961_1354 (A0A3L9ZXB9), BC961_1834 (A0A3M0A0F1)
  L-aspartate + ATP = 4-phospho-L-aspartate + ADP [RHEA:23776]
  L-homoserine + NAD(+) = L-aspartate 4-semialdehyde + NADH + H(+) [RHEA:15757]
  L-homoserine + NADP(+) = L-aspartate 4-semialdehyde + NADPH + H(+) [RHEA:15761]
Step 2 of 3: aspartate-semialdehyde dehydrogenase (EC 1.2.1.11). Genes: asd (BC961_0801, A0A3M0A299)
  L-aspartate 4-semialdehyde + phosphate + NADP(+) = 4-phospho-L-aspartate + NADPH + H(+) [RHEA:24284]

Sub-pathway: L-methionine from L-homocysteine (MetE route)
Step 1 of 1: 5-methyltetrahydropteroyltriglutamate--homocysteine S-methyltransferase (EC 2.1.1.14). Genes: metE (BC961_0103, A0A3M0A4P0)
  5-methyltetrahydropteroyltri-L-glutamate + L-homocysteine = tetrahydropteroyltri-L-glutamate + L-methionine [RHEA:21196]

Sub-pathway: L-methionine from L-homocysteine (MetH route)
Step 1 of 1: methionine synthase (EC 2.1.1.13). Genes: BC961_1371 (A0A3L9ZYA9)
  (6S)-5-methyl-5,6,7,8-tetrahydrofolate + L-homocysteine = (6S)-5,6,7,8-tetrahydrofolate + L-methionine [RHEA:11172]
